Formaldehyde degradation in Paracoccus laeviglucosivorans

Class: One-carbon metabolism. Proteins placed by automatic annotation (unreviewed entries).

Sub-pathway: formate from formaldehyde (glutathione route)
Step 1 of 3: S-(hydroxymethyl)glutathione synthase (EC 4.4.1.22). Genes: gfa (SAMN06265221_12334, A0A521FI54)
  S-(hydroxymethyl)glutathione = glutathione + formaldehyde [RHEA:22488]
